Reactions with no subsystem in Aquabacterium parvum B6
Subsystem of EMBL GEMs Aquabacterium parvum B6, a genome-scale metabolic model of Aquabacterium parvum B6. It holds 18 reactions and 12 genes.

1. Alcohol dehydrogenase (propanol), EC 1.1.1.202
   NAD+ + 1-Propanol ⇌ H+ + NADH + Propanal  (cytosol)
   Genes: WP_058086006.1

2. Alcohol dehydrogenase (butanol) NADP depnedent, EC 1.1.1, 1.1.1.-, 1.1.1.1
   NADP+ + Butanol → Butanal + H+ + NADPH  (cytosol)

3. Arsenate reductase (thioredoxin), EC 1.20.4.4
   Arsenate + Reduced thioredoxin → Arsenite + H2O + Oxidized thioredoxin  (cytosol)
   Genes: WP_058087117.1

4. CYSS2, EC 2.5.1.47
   O-Acetyl-L-serine + Thiosulfate → Acetate + S-Sulfo-L-cysteine  (cytosol)
   Genes: WP_058087994.1

5. 3 hydroxyacyl CoA dehydratase  3 hydroxydodecanoyl CoA
   (S)-3-Hydroxydodecanoyl-CoA ⇌ H2O + Trans Dodec 2 enoyl CoA  (cytosol)
   Genes: WP_058086761.1

6. Glutaredoxin reductase, EC 1.8.4.2
   Glutaredoxin (oxidized) + 2 Reduced glutathione → Glutaredoxin (reduced) + Oxidized glutathione  (cytosol)
   Genes: WP_058086731.1 or WP_058088532.1

7. Glutathione peroxidase
   Oxidized glutathione + 2 H2O ⇌ 2 Reduced glutathione + Hydrogen peroxide  (extracellular space)
   Genes: WP_058087684.1

8. 3 hydroxyacyl CoA dehydrogenase  acetoacetyl CoA
   Acetoacetyl-CoA + H+ + NADH ⇌ NAD+ + S 3 Hydroxybutyryl CoA  (cytosol)
   Genes: WP_058088307.1

9. 3 hydroxyacyl CoA dehydratase  3 hydroxybutanoyl CoA
   S 3 Hydroxybutyryl CoA ⇌ Crotonoyl-CoA + H2O  (cytosol)
   Genes: WP_058086761.1

10. 3-ketoacyl-CoA thiolase, EC 2.3.1.9
   3-Oxohexanoyl-CoA + CoA → Acetyl-CoA + Butanoyl-CoA  (cytosol)
   Genes: WP_058086010.1 or WP_058086763.1 or WP_058087719.1

11. Hydroxymethylglutaryl CoA synthase (ir), EC 2.3.3.10
   Acetoacetyl-CoA + Acetyl-CoA + H2O → CoA + H+ + Hydroxymethylglutaryl CoA  (cytosol)

12. 3-ketoacyl-CoA thiolase, EC 2.3.1.9
   3-Oxooctanoyl-CoA + CoA → Acetyl-CoA + Hexanoyl-CoA (n-C6:0CoA)  (cytosol)
   Genes: WP_058086010.1 or WP_058087719.1

13. 3-ketoacyl-CoA thiolase, EC 2.3.1.9
   3-Oxodecanoyl-CoA + CoA → Acetyl-CoA + Octanoyl-CoA (n-C8:0CoA)  (cytosol)
   Genes: WP_058086010.1 or WP_058087719.1

14. 3-ketoacyl-CoA thiolase, EC 2.3.1.9
   3-Oxododecanoyl-CoA + CoA → Acetyl-CoA + Decanoyl-CoA (n-C10:0CoA)  (cytosol)
   Genes: WP_058086010.1 or WP_058087719.1

15. 3-ketoacyl-CoA thiolase, EC 2.3.1.9
   3-Oxotetradecanoyl-CoA + CoA → Acetyl-CoA + Dodecanoyl-CoA (n-C12:0CoA)  (cytosol)
   Genes: WP_058086010.1 or WP_058087719.1

16. 3-ketoacyl-CoA thiolase, EC 2.3.1.9
   3-Oxohexadecanoyl-CoA + CoA → Acetyl-CoA + Tetradecanoyl-CoA (n-C14:0CoA)  (cytosol)
   Genes: WP_058086010.1 or WP_058087719.1

17. Phosphoglycerate mutase, EC 5.4.2.12
   3-Phospho-D-glycerate ⇌ D-Glycerate 2-phosphate  (cytosol)
   Genes: WP_058086726.1

18. Biomass reaction
   0.000215957 10-Formyltetrahydrofolate + 0.497466 L-Alanine + 0.000215957 S-Adenosyl-L-methionine + 0.286451 L-Arginine + 0.233442 L-Asparagine + 0.233442 L-Aspartate + 52.4155 ATP + 0.00504062 Calcium + 0.00504062 Chloride + 0.000557809 CoA + 9.68419e-05 Co2+ + 0.129292 CTP + 0.000686609 Cu2+ + 0.0886878 L-Cysteine + 0.0253397 DATP + 0.0261638 DCTP + 0.0261638 DGTP + 0.0253397 DTTP + 0.000215957 FAD + 0.00650293 Fe2+ + 0.00756142 Fe3+ + 0.254849 L-Glutamine + 0.254849 L-Glutamate + 0.59329 Glycine + 0.208303 GTP + 47.0666 H2O + 0.0917461 L-Histidine + 0.281354 L-Isoleucine + 0.189029 Potassium + 0.436303 L-Leucine + 0.332324 L-Lysine + 0.148832 L-Methionine + 0.00840103 Magnesium + 0.000215957 5,10-Methylenetetrahydrofolate + 0.000669178 Mn2+ + 9.68419e-05 Menaquinol 8 + 0.00177318 NAD+ + 0.000432883 NADP+ + 0.179414 L-Phenylalanine + 0.214074 L-Proline + 0.000215957 Pyridoxal 5'-phosphate + 0.000215957 Riboflavin + 0.208977 L-Serine + 0.004201 Sulfate + 0.000215957 5,6,7,8-Tetrahydrofolate + 0.000215957 Thiamine diphosphate + 0.245675 L-Threonine + 0.0550478 L-Tryptophan + 0.133541 L-Tyrosine + 0.0968419 Undecaprenyl-diphospho-N-acetylmuramoyl-(N-acetylglucosamine)-L-ala-D-glu-meso-2,6-diaminopimeloyl-D-ala-D-ala + 0.139553 UTP + 0.409798 L-Valine + 0.000330231 Zinc → 52.2462 ADP + 52.2462 H+ + 52.242 Phosphate + 0.749462 Diphosphate  (cytosol)